Organism: Punica granatum
Source: MapMan bin assignment (PLAZA 5.0)

Genes assigned to this bin (3):
- PGR119G2406
- PGR044G0611
- PGR142G0236

MapMan bin: Protein biosynthesis > ribosome biogenesis > large ribosomal subunit (LSU) > LSU proteome > component RPL23a
Identifier: 17.1.2.1.24
Parent bin: Protein biosynthesis > ribosome biogenesis > large ribosomal subunit (LSU) > LSU proteome
